A KEGG organism pathway
Organism: Methanococcoides burtonii (Prokaryotes > Archaea > Methanobacteriota > Methanococcoides)
Projected from a reference pathway through KEGG orthologs, so not all of it need apply to this organism.

## Reaction sequence 1
1) CO2 => Formylmethanofuran. Formylmethanofuran + 2 Oxidized ferredoxin + H2O <=> Methanofuran + 2 Reduced ferredoxin + CO2 + 2 H+ (R03015, EC 1.2.7.12). Catalysed by formylmethanofuran dehydrogenase subunit A: fmdA (Mbur_0284); formylmethanofuran dehydrogenase subunit B: fmdB (Mbur_0281), Mbur_0336; formylmethanofuran dehydrogenase subunit C: fmdC (Mbur_0283); formylmethanofuran dehydrogenase subunit D: fmdD (Mbur_0282), Mbur_0337; 4Fe-4S ferredoxin: fmdF (Mbur_0285), Mbur_0553; 4Fe-4S ferredoxin: Mbur_0335; formylmethanofuran dehydrogenase subunit E: fmdE (Mbur_0286), Mbur_1159.
2) Formylmethanofuran => 5-Formyl-5,6,7,8-tetrahydromethanopterin. Formylmethanofuran + 5,6,7,8-Tetrahydromethanopterin <=> Methanofuran + 5-Formyl-5,6,7,8-tetrahydromethanopterin (R03390, EC 2.3.1.101). Catalysed by formylmethanofuran--tetrahydromethanopterin N-formyltransferase: ftr (Mbur_1728).
3) 5-Formyl-5,6,7,8-tetrahydromethanopterin <=> 5,10-Methenyltetrahydromethanopterin. 5,10-Methenyltetrahydromethanopterin + H2O <=> 5-Formyl-5,6,7,8-tetrahydromethanopterin + H+ (R03464, EC 3.5.4.27). Catalysed by methenyltetrahydromethanopterin cyclohydrolase: mch (Mbur_0653).
4) 5,10-Methenyltetrahydromethanopterin => 5,10-Methylenetetrahydromethanopterin. 5,10-Methylenetetrahydromethanopterin + Coenzyme F420 + H+ <=> 5,10-Methenyltetrahydromethanopterin + Reduced coenzyme F420 (R04456, EC 1.5.98.1). Catalysed by methylenetetrahydromethanopterin dehydrogenase: mtd (Mbur_0929).
5) 5,10-Methylenetetrahydromethanopterin => 5-Methyl-5,6,7,8-tetrahydromethanopterin. 5,10-Methylenetetrahydromethanopterin + Reduced coenzyme F420 <=> 5-Methyl-5,6,7,8-tetrahydromethanopterin + Coenzyme F420 (R04464, EC 1.5.98.2). Catalysed by 5,10-methylenetetrahydromethanopterin reductase: mer (Mbur_2372).
6) 5-Methyl-5,6,7,8-tetrahydromethanopterin + Coenzyme M <=> 2-(Methylthio)ethanesulfonate. 5-Methyl-5,6,7,8-tetrahydromethanopterin + Coenzyme M + 2 Sodium cation(side 1) <=> 5,6,7,8-Tetrahydromethanopterin + 2-(Methylthio)ethanesulfonate + 2 Sodium cation(side 2) (R04347, EC 7.2.1.4). Catalysed by tetrahydromethanopterin S-methyltransferase subunit A: mtrA (Mbur_1521); tetrahydromethanopterin S-methyltransferase subunit B: mtrB (Mbur_1522); tetrahydromethanopterin S-methyltransferase subunit C: mtrC (Mbur_1523); tetrahydromethanopterin S-methyltransferase subunit D: mtrD (Mbur_1524); tetrahydromethanopterin S-methyltransferase subunit E: mtrE (Mbur_1525); tetrahydromethanopterin S-methyltransferase subunit F: mtrF (Mbur_1520); tetrahydromethanopterin S-methyltransferase subunit G: mtrG (Mbur_1519); tetrahydromethanopterin S-methyltransferase subunit H: mtrH (Mbur_1518), Mbur_2244.
7) 2-(Methylthio)ethanesulfonate + Coenzyme B => Methane + Coenzyme M 7-mercaptoheptanoylthreonine-phosphate heterodisulfide. Coenzyme B + 2-(Methylthio)ethanesulfonate <=> Coenzyme M 7-mercaptoheptanoylthreonine-phosphate heterodisulfide + Methane (R04541, EC 2.8.4.1). Catalysed by methyl-coenzyme M reductase alpha subunit: mcrA (Mbur_2417); methyl-coenzyme M reductase beta subunit: mcrB (Mbur_2421); methyl-coenzyme M reductase gamma subunit: mcrG (Mbur_2418).
8) Coenzyme M 7-mercaptoheptanoylthreonine-phosphate heterodisulfide => Coenzyme B + Coenzyme M. Coenzyme B + Coenzyme M + 2 Oxidized ferredoxin <=> Coenzyme M 7-mercaptoheptanoylthreonine-phosphate heterodisulfide + 2 Reduced ferredoxin + 2 H+ (R11931, EC 1.8.7.3). Catalysed by heterodisulfide reductase subunit A2: hdrA (Mbur_0552); heterodisulfide reductase subunit B2: hdrB (Mbur_1517); heterodisulfide reductase subunit C2: hdrC (Mbur_1516). Alternatively: Coenzyme M 7-mercaptoheptanoylthreonine-phosphate heterodisulfide + Dihydromethanophenazine <=> Coenzyme B + Coenzyme M + Methanophenazine (R04540, EC 1.8.98.1). Catalysed by heterodisulfide reductase subunit D: Mbur_0470, Mbur_2437; heterodisulfide reductase subunit E: Mbur_2436. Alternatively: Coenzyme B + Coenzyme M + 2 Coenzyme F420 + 2 Reduced ferredoxin + 2 H+ <=> Coenzyme M 7-mercaptoheptanoylthreonine-phosphate heterodisulfide + 2 Reduced coenzyme F420 + 2 Oxidized ferredoxin (R11928, EC 1.8.98.4). Catalysed by heterodisulfide reductase subunit A2: hdrA; heterodisulfide reductase subunit B2: hdrB; heterodisulfide reductase subunit C2: hdrC. Alternatively: Coenzyme B + Coenzyme M + 2 Reduced ferredoxin + 2 H+ <=> Coenzyme M 7-mercaptoheptanoylthreonine-phosphate heterodisulfide + 2 Oxidized ferredoxin + 2 Hydrogen (R11943, EC 1.8.98.5). Catalysed by heterodisulfide reductase subunit A2: hdrA; heterodisulfide reductase subunit B2: hdrB; heterodisulfide reductase subunit C2: hdrC. Alternatively: Coenzyme B + Coenzyme M + 2 Reduced ferredoxin + 2 CO2 + 2 H+ <=> Coenzyme M 7-mercaptoheptanoylthreonine-phosphate heterodisulfide + 2 Oxidized ferredoxin + 2 Formate (R11944, EC 1.8.98.6). Catalysed by heterodisulfide reductase subunit A2: hdrA; heterodisulfide reductase subunit B2: hdrB; heterodisulfide reductase subunit C2: hdrC.

## Reaction sequence 2 (genes listed for only part of it)
1) Acetate <=> Acetyl phosphate. Reaction R00315. No gene is listed for this step.
2) Acetyl phosphate <=> Acetyl-CoA. Reaction R00230. No gene is listed for this step.
  Alternative to steps 1-2: Acetate <=> Acetyl-CoA. ATP + Acetate + CoA <=> AMP + Diphosphate + Acetyl-CoA (R00235, EC 6.2.1.1). Catalysed by acetyl-CoA synthetase: Mbur_0608, Mbur_0999, Mbur_1137.
3) Acetyl-CoA => 5-Methyl-5,6,7,8-tetrahydromethanopterin. Acetyl-CoA + 5,6,7,8-Tetrahydromethanopterin <=> CoA + 5-Methyl-5,6,7,8-tetrahydromethanopterin + CO (R09096). Catalysed by acetyl-CoA decarbonylase/synthase, CODH/ACS complex subunit beta: Mbur_0860; acetyl-CoA decarbonylase/synthase, CODH/ACS complex subunit delta: Mbur_0862; acetyl-CoA decarbonylase/synthase, CODH/ACS complex subunit gamma: Mbur_0863.
4) 5-Methyl-5,6,7,8-tetrahydromethanopterin + Coenzyme M <=> 2-(Methylthio)ethanesulfonate. Reaction R04347 (mtrA, mtrB, mtrC, mtrD, mtrE, mtrF, mtrG, mtrH, Mbur_2244), as in step 6 of reaction sequence 1.
5) 2-(Methylthio)ethanesulfonate + Coenzyme B => Methane + Coenzyme M 7-mercaptoheptanoylthreonine-phosphate heterodisulfide. Reaction R04541 (mcrA, mcrB, mcrG), as in step 7 of reaction sequence 1.
6) Coenzyme M 7-mercaptoheptanoylthreonine-phosphate heterodisulfide => Coenzyme B + Coenzyme M. Reaction R11931 (hdrA, hdrB, hdrC), as in step 8 of reaction sequence 1. Alternatively: Reaction R04540 (Mbur_0470, Mbur_2437, Mbur_2436), as in step 8 of reaction sequence 1. Alternatively: Reaction R11928 (hdrA, hdrB, hdrC), as in step 8 of reaction sequence 1. Alternatively: Reaction R11943 (hdrA, hdrB, hdrC), as in step 8 of reaction sequence 1. Alternatively: Reaction R11944 (hdrA, hdrB, hdrC), as in step 8 of reaction sequence 1.

## Reaction sequence 3
1) Methylamine => 2-(Methylthio)ethanesulfonate. Methylamine + Coenzyme M <=> Ammonia + 2-(Methylthio)ethanesulfonate (R09998, EC 2.1.1.247). Catalysed by [methyl-Co(III) methylamine-specific corrinoid protein]:coenzyme M methyltransferase: mtbA (Mbur_2082); monomethylamine corrinoid protein: mtmC (Mbur_0840), mtmC (Mbur_0847).
2) New starting compound: Dimethylamine => 2-(Methylthio)ethanesulfonate. Dimethylamine + Coenzyme M <=> 2-(Methylthio)ethanesulfonate + Methylamine (R09999, EC 2.1.1.247). Catalysed by [methyl-Co(III) methylamine-specific corrinoid protein]:coenzyme M methyltransferase: mtbA; dimethylamine corrinoid protein: mtbC (Mbur_1365), mtbC (Mbur_2288).
3) New starting compound: Trimethylamine => 2-(Methylthio)ethanesulfonate. Trimethylamine + Coenzyme M <=> 2-(Methylthio)ethanesulfonate + Dimethylamine (R09124, EC 2.1.1.247, 2.1.1.250). Catalysed by [methyl-Co(III) methylamine-specific corrinoid protein]:coenzyme M methyltransferase: mtbA; trimethylamine---corrinoid protein Co-methyltransferase: Mbur_2308, mttB (Mbur_2313); trimethylamine corrinoid protein: mttC (Mbur_1368), mttC (Mbur_2310).
4) 2-(Methylthio)ethanesulfonate + Coenzyme B => Methane + Coenzyme M 7-mercaptoheptanoylthreonine-phosphate heterodisulfide. Reaction R04541 (mcrA, mcrB, mcrG), as in step 7 of reaction sequence 1.
5) Coenzyme M 7-mercaptoheptanoylthreonine-phosphate heterodisulfide => Coenzyme B. Reaction R11931 (hdrA, hdrB, hdrC), as in step 8 of reaction sequence 1. Alternatively: Reaction R04540 (Mbur_0470, Mbur_2437, Mbur_2436), as in step 8 of reaction sequence 1. Alternatively: Reaction R11928 (hdrA, hdrB, hdrC), as in step 8 of reaction sequence 1. Alternatively: Reaction R11943 (hdrA, hdrB, hdrC), as in step 8 of reaction sequence 1. Alternatively: Reaction R11944 (hdrA, hdrB, hdrC), as in step 8 of reaction sequence 1.

## Reaction sequence 4
1) 5-Amino-6-(1-D-ribitylamino)uracil => 5-Amino-5-(4-hydroxybenzyl)-6-(D-ribitylimino)-5,6-dihydrouracil. 5-Amino-6-(1-D-ribitylamino)uracil + L-Tyrosine + S-Adenosyl-L-methionine <=> 5-Amino-5-(4-hydroxybenzyl)-6-(D-ribitylimino)-5,6-dihydrouracil + Iminoglycine + L-Methionine + 5'-Deoxyadenosine (R12161, EC 2.5.1.147). Catalysed by 5-amino-6-(D-ribitylamino)uracil---L-tyrosine 4-hydroxyphenyl transferase: Mbur_1303, Mbur_1304.
2) 5-Amino-5-(4-hydroxybenzyl)-6-(D-ribitylimino)-5,6-dihydrouracil => 7,8-Didemethyl-8-hydroxy-5-deazariboflavin. 5-Amino-5-(4-hydroxybenzyl)-6-(D-ribitylimino)-5,6-dihydrouracil + S-Adenosyl-L-methionine <=> 7,8-Didemethyl-8-hydroxy-5-deazariboflavin + Ammonia + L-Methionine + 5'-Deoxyadenosine (R12162, EC 4.3.1.32). Catalysed by 7,8-didemethyl-8-hydroxy-5-deazariboflavin synthase: cofG (Mbur_1302).
3) New starting compound: (2S)-2-Phospholactate => (2S)-Lactyl-2-diphospho-5'-guanosine. (2S)-2-Phospholactate + GTP <=> (2S)-Lactyl-2-diphospho-5'-guanosine + Diphosphate (R09397, EC 2.7.7.68). Catalysed by 2-phospho-L-lactate/phosphoenolpyruvate guanylyltransferase: Mbur_1305.
4) (2S)-Lactyl-2-diphospho-5'-guanosine + 7,8-Didemethyl-8-hydroxy-5-deazariboflavin => Coenzyme F420-0. 7,8-Didemethyl-8-hydroxy-5-deazariboflavin + (2S)-Lactyl-2-diphospho-5'-guanosine <=> Coenzyme F420-0 + GMP (R09398, EC 2.7.8.28). Catalysed by LPPG:FO 2-phospho-L-lactate transferase: Mbur_1411.
5) Coenzyme F420-0 => Coenzyme F420-1. Coenzyme F420-0 + GTP + L-Glutamate <=> Coenzyme F420-1 + GDP + Orthophosphate (R09399, EC 6.3.2.31). Catalysed by coenzyme F420-0:L-glutamate ligase / coenzyme F420-1:gamma-L-glutamate ligase: Mbur_1984.
6) Coenzyme F420-1 => Coenzyme F420. Coenzyme F420-1 + GTP + L-Glutamate <=> Coenzyme F420 + GDP + Orthophosphate (R09400, EC 6.3.2.34). Catalysed by coenzyme F420-0:L-glutamate ligase / coenzyme F420-1:gamma-L-glutamate ligase: Mbur_1984.

## Reaction sequence 5
1) CO2 <=> CO. CO + H2O + 2 Oxidized ferredoxin <=> CO2 + 2 Reduced ferredoxin + 2 H+ (R07157, EC 1.2.7.4). Catalysed by anaerobic carbon-monoxide dehydrogenase, CODH/ACS complex subunit alpha: Mbur_0858; anaerobic carbon-monoxide dehydrogenase, CODH/ACS complex subunit epsilon: Mbur_0859.
2) CO => Acetyl-CoA. Reaction R09096 (Mbur_0860, Mbur_0862, Mbur_0863), as in step 3 of reaction sequence 2. Alternatively: Acetyl-CoA + Tetrahydrosarcinapterin <=> CoA + 5-Methyl-H4SPT + CO (R10219). Catalysed by acetyl-CoA decarbonylase/synthase, CODH/ACS complex subunit beta: Mbur_0860; acetyl-CoA decarbonylase/synthase, CODH/ACS complex subunit delta: Mbur_0862; acetyl-CoA decarbonylase/synthase, CODH/ACS complex subunit gamma: Mbur_0863.

## Reaction sequence 6 (genes listed for only part of it)
1) D-Glyceraldehyde 3-phosphate => (5-Formylfuran-3-yl)methyl phosphate. (5-Formylfuran-3-yl)methyl phosphate + Orthophosphate + 2 H2O <=> 2 D-Glyceraldehyde 3-phosphate (R10935, EC 4.2.3.153). Catalysed by (5-formylfuran-3-yl)methyl phosphate synthase: Mbur_1676.
2) (5-Formylfuran-3-yl)methyl phosphate => [5-(Aminomethyl)furan-3-yl]methyl phosphate. Reaction R11038. No gene is listed for this step.
3) [5-(Aminomethyl)furan-3-yl]methyl phosphate => [5-(Aminomethyl)furan-3-yl]methyl diphosphate. [5-(Aminomethyl)furan-3-yl]methyl phosphate + ATP <=> [5-(Aminomethyl)furan-3-yl]methyl diphosphate + ADP (R11039, EC 2.7.4.31). Catalysed by 5-(aminomethyl)-3-furanmethanol phosphate kinase: Mbur_1317.
4) New starting compound: L-Tyrosine => Tyramine. L-Tyrosine <=> Tyramine + CO2 (R00736, EC 4.1.1.25). Catalysed by tyrosine decarboxylase / aspartate 1-decarboxylase: Mbur_1732.
5) Tyramine => gamma-Glutamyltyramine. ATP + Tyramine + L-Glutamate <=> ADP + Orthophosphate + gamma-Glutamyltyramine (R10902, EC 6.3.4.24). Catalysed by tyramine---L-glutamate ligase: Mbur_1315.
6) [5-(Aminomethyl)furan-3-yl]methyl diphosphate + gamma-Glutamyltyramine => (4-{4-[2-(gamma-L-Glutamylamino)ethyl]phenoxymethyl}furan-2-yl)methanamine. [5-(Aminomethyl)furan-3-yl]methyl diphosphate + gamma-Glutamyltyramine <=> (4-{4-[2-(gamma-L-Glutamylamino)ethyl]phenoxymethyl}furan-2-yl)methanamine + Diphosphate (R11040, EC 2.5.1.131). Catalysed by (4-(4-[2-(gamma-L-glutamylamino)ethyl]phenoxymethyl)furan-2-yl)methanamine synthase: Mbur_1316.

## Reaction sequence 7 (genes listed for only part of it)
1) D-Ribulose 5-phosphate + Formaldehyde <=> D-arabino-Hex-3-ulose 6-phosphate (R05338, EC 4.1.2.43). Catalysed by bifunctional enzyme Fae/Hps: fae-hps (Mbur_1994).
2) D-arabino-Hex-3-ulose 6-phosphate <=> D-Fructose 6-phosphate (R05339, EC 5.3.1.27). Catalysed by 6-phospho-3-hexuloisomerase: Mbur_1889.
3) D-Fructose 6-phosphate => D-Fructose 1,6-bisphosphate. Reaction R00756. No gene is listed for this step.
4) D-Fructose 1,6-bisphosphate <=> D-Glyceraldehyde 3-phosphate. D-Fructose 1,6-bisphosphate <=> Glycerone phosphate + D-Glyceraldehyde 3-phosphate (R01068, EC 4.1.2.13). Catalysed by fructose-bisphosphate aldolase, class II: Mbur_1969; fructose-bisphosphate aldolase / 2-amino-3,7-dideoxy-D-threo-hept-6-ulosonate synthase: Mbur_0917, Mbur_2001.

## Reaction sequence 8 (genes listed for only part of it)
1) 3-Phospho-D-glycerate => 3-Phosphonooxypyruvate. 3-Phospho-D-glycerate + NAD+ <=> 3-Phosphonooxypyruvate + NADH + H+ (R01513, EC 1.1.1.95). Catalysed by D-3-phosphoglycerate dehydrogenase / 2-oxoglutarate reductase: serA (Mbur_2385).
2) 3-Phosphonooxypyruvate => O-Phospho-L-serine. Reaction R04173. No gene is listed for this step.
3) O-Phospho-L-serine => L-Serine. O-Phospho-L-serine + H2O <=> L-Serine + Orthophosphate (R00582, EC 3.1.3.3). Catalysed by phosphoserine phosphatase: Mbur_0935.

## Further reactions
  Glycine => L-Serine. 5,10-Methylenetetrahydrofolate + Glycine + H2O <=> Tetrahydrofolate + L-Serine (R00945, EC 2.1.2.1). Catalysed by glycine hydroxymethyltransferase: Mbur_1813.
  2-Phospho-D-glycerate <=> Phosphoenolpyruvate. 2-Phospho-D-glycerate <=> Phosphoenolpyruvate + H2O (R00658, EC 4.2.1.11). Catalysed by enolase 1/2/3: Mbur_1687.
  3-Sulfopyruvate => Sulfoacetaldehyde. 3-Sulfopyruvate <=> Sulfoacetaldehyde + CO2 (R05774, EC 4.1.1.79). Catalysed by sulfopyruvate decarboxylase subunit alpha: comD (Mbur_1458); sulfopyruvate decarboxylase subunit beta: comE (Mbur_1459).
  Sulfoacetaldehyde => Coenzyme M. [Protein]-S-sulfanyl-L-cysteine + Sulfoacetaldehyde + 4 Reduced ferredoxin + 4 H+ <=> [Protein]-L-cysteine + Coenzyme M + 4 Oxidized ferredoxin (R09153, EC 2.8.1.17). Catalysed by sulfoacetaldehyde sulfurtransferase: Mbur_1460.
  D-Fructose 1,6-bisphosphate => D-Fructose 6-phosphate. D-Fructose 1,6-bisphosphate + H2O <=> D-Fructose 6-phosphate + Orthophosphate (R00762, EC 3.1.3.11). Catalysed by fructose-1,6-bisphosphatase II: Mbur_1354.
  Methanol => 2-(Methylthio)ethanesulfonate. Methanol + Coenzyme M <=> 2-(Methylthio)ethanesulfonate + H2O (R09098, EC 2.1.1.246, 2.1.1.90). Catalysed by methanol---5-hydroxybenzimidazolylcobamide Co-methyltransferase: Mbur_0812, Mbur_0814; [methyl-Co(III) methanol/glycine betaine-specific corrinoid protein]:coenzyme M methyltransferase: mtaA (Mbur_0452), Mbur_0808, mtaA (Mbur_1005); methanol corrinoid protein: Mbur_0811, Mbur_0813.
  L-Serine => 5,10-Methylenetetrahydromethanopterin. L-Serine + 5,6,7,8-Tetrahydromethanopterin <=> 5,10-Methylenetetrahydromethanopterin + Glycine + H2O (R09099, EC 2.1.2.1). Catalysed by glycine hydroxymethyltransferase: Mbur_1813.
  2-Phospho-D-glycerate <=> 3-Phospho-D-glycerate (R01518, EC 5.4.2.12). Catalysed by 2,3-bisphosphoglycerate-independent phosphoglycerate mutase: Mbur_1914; 2,3-bisphosphoglycerate-independent phosphoglycerate mutase: Mbur_1982.
  Phosphoenolpyruvate => Enolpyruvoyl-2-diphospho-5'-guanosine. Phosphoenolpyruvate + GTP <=> Enolpyruvoyl-2-diphospho-5'-guanosine + Diphosphate (R12646, EC 2.7.7.105). Catalysed by 2-phospho-L-lactate/phosphoenolpyruvate guanylyltransferase: Mbur_1305.
  Enolpyruvoyl-2-diphospho-5'-guanosine + 7,8-Didemethyl-8-hydroxy-5-deazariboflavin => Dehydro coenzyme F420-0. Enolpyruvoyl-2-diphospho-5'-guanosine + 7,8-Didemethyl-8-hydroxy-5-deazariboflavin <=> GMP + Dehydro coenzyme F420-0 (R12648, EC 2.7.8.28). Catalysed by LPPG:FO 2-phospho-L-lactate transferase: Mbur_1411.
  Formylmethanofuran => Formate. Formylmethanofuran + H2O <=> Formate + Methanofuran (R08060, EC 1.2.7.12). Catalysed by formylmethanofuran dehydrogenase subunit A: fmdA; formylmethanofuran dehydrogenase subunit B: fmdB, Mbur_0336; formylmethanofuran dehydrogenase subunit C: fmdC; formylmethanofuran dehydrogenase subunit D: fmdD, Mbur_0337; 4Fe-4S ferredoxin: fmdF, Mbur_0553; 4Fe-4S ferredoxin: Mbur_0335; formylmethanofuran dehydrogenase subunit E: fmdE, Mbur_1159.
  Links Coenzyme M + 5-Methyl-H4SPT and 2-(Methylthio)ethanesulfonate + Tetrahydrosarcinapterin. 5-Methyl-H4SPT + Coenzyme M + 2 Sodium cation(side 1) <=> Tetrahydrosarcinapterin + 2-(Methylthio)ethanesulfonate + 2 Sodium cation(side 2) (R12291, EC 7.2.1.4). Catalysed by tetrahydromethanopterin S-methyltransferase subunit A: mtrA; tetrahydromethanopterin S-methyltransferase subunit B: mtrB; tetrahydromethanopterin S-methyltransferase subunit C: mtrC; tetrahydromethanopterin S-methyltransferase subunit D: mtrD; tetrahydromethanopterin S-methyltransferase subunit E: mtrE; tetrahydromethanopterin S-methyltransferase subunit F: mtrF; tetrahydromethanopterin S-methyltransferase subunit G: mtrG; tetrahydromethanopterin S-methyltransferase subunit H: mtrH, Mbur_2244.
  Acetyl-CoA => Pyruvate. 2 Reduced ferredoxin + Acetyl-CoA + CO2 + 2 H+ <=> 2 Oxidized ferredoxin + Pyruvate + CoA (R01196, EC 1.2.7.1). Catalysed by pyruvate ferredoxin oxidoreductase alpha subunit: porA (Mbur_2157); pyruvate ferredoxin oxidoreductase beta subunit: Mbur_2158; pyruvate ferredoxin oxidoreductase delta subunit: Mbur_2156; pyruvate ferredoxin oxidoreductase gamma subunit: Mbur_2155.
  Pyruvate => Phosphoenolpyruvate. ATP + Pyruvate + H2O <=> AMP + Phosphoenolpyruvate + Orthophosphate (R00199, EC 2.7.9.2). Catalysed by pyruvate, water dikinase: Mbur_0799.
  Coenzyme F420 => Reduced coenzyme F420. Coenzyme F420 + Hydrogen <=> Reduced coenzyme F420 (R03025, EC 1.12.98.1). Catalysed by coenzyme F420 hydrogenase subunit beta: Mbur_2261.
  5,6,7,8-Tetrahydromethanopterin + Formaldehyde => 5,10-Methylenetetrahydromethanopterin. 5,6,7,8-Tetrahydromethanopterin + Formaldehyde <=> 5,10-Methylenetetrahydromethanopterin + H2O (R08058, EC 4.2.1.147). Catalysed by 5,6,7,8-tetrahydromethanopterin hydro-lyase: Mbur_0367; bifunctional enzyme Fae/Hps: fae-hps.
  D-Fructose 6-phosphate => D-Fructose 1,6-bisphosphate. ADP + D-Fructose 6-phosphate <=> AMP + D-Fructose 1,6-bisphosphate (R05805, EC 2.7.1.146). Catalysed by ADP-dependent phosphofructokinase/glucokinase: Mbur_1338, Mbur_1339.
  2-Oxoadipate => (R)-(Homo)2-citrate. 2-Oxoadipate + Acetyl-CoA + H2O <=> (R)-(Homo)2-citrate + CoA (R08331, EC 2.3.3.-). Catalysed by methanogen homocitrate synthase: cimA (Mbur_0854).
  (R)-(Homo)2-citrate => cis-(Homo)2-aconitate. (R)-(Homo)2-citrate <=> cis-(Homo)2-aconitate + H2O (R10392, EC 4.2.1.114). Catalysed by methanogen homoaconitase large subunit: hacA (Mbur_2263); methanogen homoaconitase small subunit: Mbur_1578.
  cis-(Homo)2-aconitate => (-)-threo-Iso(homo)2-citrate. cis-(Homo)2-aconitate + H2O <=> (-)-threo-Iso(homo)2-citrate (R10393, EC 4.2.1.114). Catalysed by methanogen homoaconitase large subunit: hacA; methanogen homoaconitase small subunit: Mbur_1578.
  2-Oxopimelate => (R)-(Homo)3-citrate. 2-Oxopimelate + Acetyl-CoA + H2O <=> (R)-(Homo)3-citrate + CoA (R08332, EC 2.3.3.-). Catalysed by methanogen homocitrate synthase: cimA.
  (R)-(Homo)3-citrate => cis-(Homo)3-aconitate. (R)-(Homo)3-citrate <=> cis-(Homo)3-aconitate + H2O (R10395, EC 4.2.1.114). Catalysed by methanogen homoaconitase large subunit: hacA; methanogen homoaconitase small subunit: Mbur_1578.
  cis-(Homo)3-aconitate => (-)-threo-Iso(homo)3-citrate. cis-(Homo)3-aconitate + H2O <=> (-)-threo-Iso(homo)3-citrate (R10396, EC 4.2.1.114). Catalysed by methanogen homoaconitase large subunit: hacA; methanogen homoaconitase small subunit: Mbur_1578.

## Other genes on the map
  Mbur_1651: protein with two ABC transporter ATPase domains [K00400]
  Mbur_1902: Methylcoenzyme M reductase system component A2 [K00400]
  mcrC (Mbur_2419): Highly conserved methyl-coenzyme M reductase operon protein C with unknown function [K03421]
  mcrD (Mbur_2420): Conserved methyl-coenzyme M reductase operon protein D with unknown function [K03422]

## Compounds on the reference map, across all species
CO2; Pyruvate; Acetyl-CoA; Acetate; Oxaloacetate; Glycine; Glyoxylate; Formate; L-Serine; Formaldehyde; Phosphoenolpyruvate; L-Tyrosine; D-Fructose 6-phosphate; Tetrahydrofolate; Glycerone phosphate; D-Glyceraldehyde 3-phosphate; Methanol; 5,10-Methylenetetrahydrofolate; (S)-Malate; Hydroxypyruvate; Glycerone; 3-Phospho-D-glycerate; D-Ribulose 5-phosphate; Methylamine; Acetyl phosphate; D-Xylulose 5-phosphate; CO; D-Glycerate; 2-Oxoadipate; D-Fructose 1,6-bisphosphate; Tyramine; Dimethylamine; Trimethylamine; Sulfoacetaldehyde; 2-Phospho-D-glycerate; Methanofuran; Coenzyme F420; Formylmethanofuran; O-Phospho-L-serine; S-Formylglutathione; N-Methyl-L-glutamate; Reduced coenzyme F420; Trimethylamine N-oxide; 5,6,7,8-Tetrahydromethanopterin; 5-Formyl-5,6,7,8-tetrahydromethanopterin; Methane; 3-Phosphonooxypyruvate; Coenzyme M; 2-(Methylthio)ethanesulfonate; 5,10-Methenyltetrahydromethanopterin; L-Malyl-CoA; 5,10-Methylenetetrahydromethanopterin; 5-Methyl-5,6,7,8-tetrahydromethanopterin; Coenzyme B; 5-Amino-6-(1-D-ribitylamino)uracil; Coenzyme M 7-mercaptoheptanoylthreonine-phosphate heterodisulfide; 3-Sulfopyruvate; D-arabino-Hex-3-ulose 6-phosphate; (2R)-O-Phospho-3-sulfolactate; (2R)-3-Sulfolactate; S-(Hydroxymethyl)glutathione; (R)-(Homo)2-citrate; 2-Oxopimelate; 2-Oxosuberate; 7-Oxoheptanoic acid; 7-Mercaptoheptanoic acid; 7-Mercaptoheptanoylthreonine; (-)-threo-Iso(homo)2-citrate; (R)-(Homo)3-citrate; (-)-threo-Iso(homo)3-citrate; 5-Methyl-H4SPT; Tetrahydrosarcinapterin; Coenzyme F420-3; Coenzyme F420-1; Coenzyme F420-0; 7,8-Didemethyl-8-hydroxy-5-deazariboflavin; (2S)-Lactyl-2-diphospho-5'-guanosine; (2S)-2-Phospholactate; cis-(Homo)2-aconitate; cis-(Homo)3-aconitate; gamma-Glutamyltyramine; (5-Formylfuran-3-yl)methyl phosphate; [5-(Aminomethyl)furan-3-yl]methyl phosphate; [5-(Aminomethyl)furan-3-yl]methyl diphosphate; (4-{4-[2-(gamma-L-Glutamylamino)ethyl]phenoxymethyl}furan-2-yl)methanamine; 5-Amino-5-(4-hydroxybenzyl)-6-(D-ribitylimino)-5,6-dihydrouracil; Dehydro coenzyme F420-0; Enolpyruvoyl-2-diphospho-5'-guanosine

The pathway described above: Methane metabolism - Methanococcoides burtonii
KEGG pathway mbu00680
Class: Metabolism > Energy metabolism

Methane is metabolized principally by methanotrophs and methanogens in the global carbon cycle. Methanotrophs consume methane as the only source of carbon, while methanogens produce methane as a metabolic byproduct. Methylotrophs, which are microorganisms that can obtain energy for growth by oxidizing one-carbon compounds, such as methanol and methane, are situated between methanotrophs and methanogens. Methanogens can obtain energy for growth by converting a limited number of substrates to methane under anaerobic conditions. Three types of methanogenic pathways are known: CO2 to methane, methanol to methane, and acetate to methane. Methanogens use 2-mercaptoethanesulfonate (CoM; coenzyme M) as the terminal methyl carrier in methanogenesis and have four enzymes for CoM biosynthesis. Coenzyme B-Coenzyme M heterodisulfide reductase (Hdr), requiring for the final reaction steps of methanogenic pathway, is divided into two types: cytoplasmic HdrABC in most methanogens and membrane-bound HdrED in Methanosarcina species. In methanotrophs and methyltrophs methane is oxidized to form formaldehyde, which is at the diverging point for further oxidation to CO2 for energy source and assimilation for biosynthesis. There are three pathways that convert formaldehyde to C2 or C3 compounds: serine pathway, ribulose monophosphate pathway, and xylulose monophosphate pathway. The first two pathways are found in prokaryotes and the third is found in yeast. As a special case of methylotrophs, various amines can be used as carbon sources in trimethylamine metabolism.

## Modules complete in this genome
  Methanogenesis, methanol => methane (M00356)
  Methanogenesis, acetate => methane (M00357)
  F420 biosynthesis, archaea (M00378)
  Acetyl-CoA pathway, CO2 => acetyl-CoA (M00422)
  Methanogenesis, methylamine/dimethylamine/trimethylamine => methane (M00563)
  Methanogenesis, CO2 => methane (M00567)

## Related pathways
  Glycolysis / Gluconeogenesis; Pentose phosphate pathway; Glycine, serine and threonine metabolism; Lysine biosynthesis; Glyoxylate and dicarboxylate metabolism; Other carbon fixation pathways; Riboflavin metabolism; Folate biosynthesis; Nitrogen metabolism; Sulfur metabolism
